Glyoxylate and dicarboxylate metabolism in Jeotgalibacillus malaysiensis D5
Subsystem of EMBL GEMs Jeotgalibacillus malaysiensis D5, a genome-scale metabolic model of Jeotgalibacillus malaysiensis D5. It holds 4 reactions and 2 genes.
The model file names no subsystems; reactions are grouped by the subsystem or pathway that their identifiers have in BiGG, VMH, KEGG or MetaCyc, so a group may be only a fragment of its pathway.

1. Glycolate oxidase, EC 1.1.3.15
   Glycolate + O2 => Glyoxylate + Hydrogen peroxide  (cytosol)

2. Glyoxylate oxidase
   Glyoxylate + H2O + NAD+ => 2 H+ + NADH + Oxalate  (cytosol)
   Genes: WP_039809031.1

3. Serine-glyoxilate aminotransferase, EC 2.6.1.45
   Glyoxylate + L-Serine <=> Glycine + Hydroxypyruvate  (cytosol)

4. Glycine oxidase, EC 1.4.3.19, 1.4.3.3
   Glycine + H2O + O2 => Glyoxylate + Hydrogen peroxide + Ammonium  (cytosol)
   Genes: WP_039812837.1